Pathway: Carbapenem biosynthesis - Sphingomonas paucimobilis
KEGG pathway spau00332
Organism: Sphingomonas paucimobilis (Prokaryotes > Bacteria > Alphaproteobacteria > Sphingomonas)
The steps and any description are KEGG's general ones. This genome's genes are matched to them by orthology.
Class: Metabolism > Biosynthesis of other secondary metabolites

Reactions:
  L-Glutamate => L-Glutamyl 5-phosphate. ATP + L-Glutamate <=> ADP + L-Glutamyl 5-phosphate (R00239, EC 2.7.2.11). Catalysed by glutamate 5-kinase: DRN02_007870.
  L-Glutamyl 5-phosphate => L-Glutamate 5-semialdehyde. L-Glutamate 5-semialdehyde + Orthophosphate + NADP+ <=> L-Glutamyl 5-phosphate + NADPH + H+ (R03313, EC 1.2.1.41). Catalysed by glutamate-5-semialdehyde dehydrogenase: DRN02_009950.
